Hexose metabolism in Mycobacterium bourgelatii

Class: Carbohydrate metabolism. Proteins placed by automatic annotation (unreviewed entries).

Member: aldose 1-epimerase (EC 5.1.3.3). Genes: galM (MBOU_25630, A0A7I9YPB3)
  alpha-D-glucose = beta-D-glucose [RHEA:10264]
